A KEGG organism pathway
Organism: Kosakonia oryzendophytica (Prokaryotes > Bacteria > Enterobacteria > Kosakonia)
Genes are placed on KEGG's reference pathway by orthology. The organism may not use every step.
Only part of this genome's gene assignments is listed here.

Interactions and regulation (reference wiring, genes placed by orthology):
  ptsI activates ptsH by phosphorylation.
  ptsH activates the complex of crr + ptsG, nagE, crr, the complex of ascF + crr, the complex of treB + crr, the complex of murP + crr, the complex of O9K67_00185 [celB] + O9K67_00190 [celA]/O9K67_23295 [celA], O9K67_00750 [mtlA], the complex of O9K67_10550 [manZ] + O9K67_10555 [manY] + manX, the complex of O9K67_00425 [sorM] + O9K67_00430 [sorA] + O9K67_00435 [sorB] + O9K67_00440 [sorF], the complex of O9K67_05310 [srlE] + srlB + srlA, the complex of O9K67_07720 [ulaA] + O9K67_12515 [ulaC] and O9K67_18725 [ptsG] by phosphorylation.
  The complex of crr + ptsG is linked to D-Glucose 6-phosphate (relation type not given).
  The complex of O9K67_10550 [manZ] + O9K67_10555 [manY] + manX is linked to D-Mannose 6-phosphate (relation type not given).
  O9K67_18725 [ptsG] is linked to D-Glucose 6-phosphate (relation type not given).
  nagE is linked to N-Acetyl-D-glucosamine 6-phosphate (relation type not given).
  crr is linked to Maltose 6'-phosphate/D-Glucose 6-phosphate (relation type not given).
  The complex of O9K67_00425 [sorM] + O9K67_00430 [sorA] + O9K67_00435 [sorB] + O9K67_00440 [sorF] is linked to Sorbose 1-phosphate (relation type not given).
  The complex of ascF + crr is linked to Arbutin 6-phosphate/Salicin 6-phosphate/6-Phospho-beta-D-glucosyl-(1,4)-D-glucose (relation type not given).
  The complex of murP + crr is linked to N-Acetylmuramic acid 6-phosphate (relation type not given).
  The complex of treB + crr is linked to alpha,alpha'-Trehalose 6-phosphate (relation type not given).
  The complex of O9K67_05310 [srlE] + srlB + srlA is linked to Sorbitol 6-phosphate (relation type not given).
  O9K67_00750 [mtlA] is linked to D-Mannitol 1-phosphate (relation type not given).
  The complex of O9K67_07720 [ulaA] + O9K67_12515 [ulaC] is linked to L-Ascorbate 6-phosphate (relation type not given).
  The complex of O9K67_00185 [celB] + O9K67_00190 [celA]/O9K67_23295 [celA] is linked to N,N'-Diacetylchitobiose 6'-phosphate/6-Phospho-beta-D-glucosyl-(1,4)-D-glucose (relation type not given).
  ptsI activates fruB/ptsH by phosphorylation.
  fruB/ptsH activates fruA by phosphorylation.
  D-Glucose is linked to the complex of crr + ptsG (relation type not given).
  D-Mannose is linked to the complex of O9K67_10550 [manZ] + O9K67_10555 [manY] + manX (relation type not given).
  fruK is linked to beta-D-Fructose 1,6-bisphosphate (relation type not given).
  N-Acetyl-D-glucosamine is linked to nagE (relation type not given).
  Maltose/D-Glucose is linked to crr (relation type not given).
  D-Glucose/D-Glucoside is linked to O9K67_18725 [ptsG] (relation type not given).
  Sorbose is linked to the complex of O9K67_00425 [sorM] + O9K67_00430 [sorA] + O9K67_00435 [sorB] + O9K67_00440 [sorF] (relation type not given).
  ptsP activates npr by phosphorylation.
  npr activates ptsN by phosphorylation.
  Arbutin/Salicin/Cellobiose is linked to the complex of ascF + crr (relation type not given).
  Nitrogen is linked to ptsN (relation type not given).
  alpha,alpha-Trehalose is linked to the complex of treB + crr (relation type not given).
  N-Acetylmuramate is linked to the complex of murP + crr (relation type not given).
  D-Sorbitol is linked to the complex of O9K67_05310 [srlE] + srlB + srlA (relation type not given).
  Mannitol is linked to O9K67_00750 [mtlA] (relation type not given).
  Ascorbate is linked to the complex of O9K67_07720 [ulaA] + O9K67_12515 [ulaC] (relation type not given).
  Cellobiose/Chitobiose is linked to the complex of O9K67_00185 [celB] + O9K67_00190 [celA]/O9K67_23295 [celA] (relation type not given).

Genes:
  fruK (O9K67_08145): 1-phosphofructokinase [K00882; EC 2.7.1.56]
  ascF (O9K67_05245): beta-glucoside (arbutin/salicin/cellobiose) PTS system EIICB component [K02753; EC 2.7.1.-]
  O9K67_00190: PTS sugar transporter subunit IIB [K02760; EC 2.7.1.196, 2.7.1.205]
  O9K67_23295: PTS sugar transporter subunit IIB [K02760; EC 2.7.1.196, 2.7.1.205]
  O9K67_00185: PTS transporter subunit EIIC [K02761]
  fruA (O9K67_08150): PTS fructose transporter subunit IIBC [K02770; EC 2.7.1.202]
  crr (O9K67_07040): sugar PTS system EIIA component [K02777; EC 2.7.1.-]
  ptsG (O9K67_15040): glucose PTS system EIICB or EIICBA component [K02779; EC 2.7.1.199]
  srlB (O9K67_05305): PTS glucitol/sorbitol transporter subunit IIA [K02781; EC 2.7.1.198]
  O9K67_05310: PTS glucitol/sorbitol transporter subunit IIB [K02782; EC 2.7.1.198]
  srlA (O9K67_05315): PTS glucitol/sorbitol transporter subunit IIC [K02783]
  ptsH (O9K67_07050): phosphocarrier protein HPr [K02784]
  manX (O9K67_10560): PTS mannose transporter subunit IIAB [K02794; EC 2.7.1.191]
  O9K67_10555: PTS mannose/fructose/sorbose transporter subunit IIC [K02795]
  O9K67_10550: PTS mannose transporter subunit IID [K02796]
  O9K67_00750: PTS mannitol transporter subunit IICBA [K02800; EC 2.7.1.197]
  nagE (O9K67_17350): N-acetylglucosamine PTS system EIICBA or EIICB component [K02804; EC 2.7.1.193]
  ptsN (O9K67_02815): nitrogen PTS system EIIA component [K02806; EC 2.7.1.-]
  O9K67_00440: mannose/fructose/sorbose PTS transporter subunit IIA [K02812; EC 2.7.1.206]
  O9K67_00435: mannose/fructose/sorbose PTS transporter subunit IIB [K02813; EC 2.7.1.206]
  O9K67_00430: PTS mannose/fructose/sorbose transporter subunit IIC [K02814]
  O9K67_00425: PTS system mannose/fructose/sorbose family transporter subunit IID [K02815]
  treB (O9K67_21955): trehalose PTS system EIIBC or EIIBCA component [K02819; EC 2.7.1.201]
  O9K67_12515: PTS sugar transporter subunit IIA [K02821; EC 2.7.1.194]
  O9K67_07720: PTS ascorbate transporter subunit IIC [K03475]
  ptsI (O9K67_07045): phosphoenolpyruvate-protein phosphotransferase (PTS system enzyme I) [K08483; EC 2.7.3.9]
  ptsP (O9K67_04615): phosphotransferase system, enzyme I, PtsP [K08484; EC 2.7.3.9]
  npr (O9K67_02805): phosphocarrier protein NPr [K08485]
  fruB (O9K67_08140): multiphosphoryl transfer protein [K11183; EC 2.7.1.202]
  murP (O9K67_21435): N-acetylmuramic acid PTS system EIICB component [K11192; EC 2.7.1.192]
  O9K67_18725: PTS transporter subunit EIIC [K20118; EC 2.7.1.199]

The pathway described above: Phosphotransferase system (PTS) - Kosakonia oryzendophytica
KEGG pathway koo02060
Class: Environmental Information Processing > Membrane transport
